Organism: Oryza glumaepatula
Source: PlantRegMap
Method: promoter scan with the factor's binding motif, no further support

Genes with the motif in their promoter (1829):
OGLUM01G02750, OGLUM08G15950, OGLUM05G28260, EPlOGLuG00000001213, OGLUM08G03290, OGLUM06G19590, OGLUM11G02070, OGLUM12G09000, OGLUM11G14690, OGLUM12G14280, OGLUM01G21880, OGLUM04G12730, OGLUM11G03250, EPlOGLuG00000001218, OGLUM01G01570, OGLUM08G06140, OGLUM07G18080, OGLUM08G17080, OGLUM05G12170, OGLUM10G00630, OGLUM01G08330, OGLUM11G17330, OGLUM01G35700, OGLUM01G25230, EPlOGLuG00000001175,
OGLUM06G21160, OGLUM01G43410, OGLUM06G02580, OGLUM05G16840, OGLUM11G09880, OGLUM01G06470, OGLUM06G16670, OGLUM10G07220, EPlOGLuG00000002466, OGLUM03G23020, OGLUM02G28480, OGLUM09G10710, OGLUM03G26970, OGLUM05G23410, OGLUM02G10990, OGLUM08G19070, OGLUM02G14910, OGLUM01G47660, OGLUM12G10470, OGLUM04G12830, OGLUM02G15880, OGLUM01G45930, OGLUM04G19700, OGLUM07G01510, OGLUM05G21120,
OGLUM10G12100, OGLUM05G18190, OGLUM05G03000, OGLUM12G16970, OGLUM11G19260, EPlOGLuG00000002425, EPlOGLuG00000000334, OGLUM01G41090, OGLUM07G18540, OGLUM01G12320, OGLUM02G18440, OGLUM03G28670, OGLUM08G05700, OGLUM05G12310, EPlOGLuG00000002306, OGLUM01G11740, EPlOGLuG00000002312, OGLUM02G01520, OGLUM06G09040, OGLUM01G19990, OGLUM02G20260, OGLUM04G19990, EPlOGLuG00000001151, OGLUM02G03360, OGLUM01G20840,
OGLUM04G04220, OGLUM03G15910, OGLUM02G17050, OGLUM01G41110, OGLUM03G22090, OGLUM02G19840, OGLUM03G15180, EPlOGLuG00000001125, OGLUM02G29840, OGLUM01G09570, OGLUM09G18540, OGLUM10G00660, OGLUM10G09170, OGLUM01G24150, EPlOGLuG00000001163, EPlOGLuG00000001167, OGLUM05G22980, OGLUM05G09880, OGLUM02G05620, OGLUM02G35020, OGLUM03G06370, OGLUM04G19850, OGLUM07G06080, OGLUM05G26700, OGLUM06G24320,
OGLUM02G24610, EPlOGLuG00000001241, OGLUM07G05970, EPlOGLuG00000002318, EPlOGLuG00000001278, OGLUM06G12260, EPlOGLuG00000002340, EPlOGLuG00000001301, OGLUM02G21480, OGLUM02G04290, OGLUM12G12920, OGLUM01G11540, OGLUM10G06720, OGLUM08G18720, EPlOGLuG00000002429, OGLUM01G10170, OGLUM06G12540, OGLUM06G19410, OGLUM11G18080, OGLUM03G14920, OGLUM06G12870, EPlOGLuG00000001140, OGLUM09G05450, OGLUM01G02140, OGLUM03G11540,
OGLUM08G04690, OGLUM08G13280, OGLUM06G08410, OGLUM08G02590, EPlOGLuG00000001152, OGLUM08G00040, OGLUM03G16720, OGLUM06G06020, OGLUM05G19770, OGLUM12G19350, OGLUM07G09650, OGLUM06G07960, OGLUM07G24040, OGLUM02G26550, OGLUM07G04720, OGLUM03G15170, OGLUM08G07020, OGLUM09G18810, EPlOGLuG00000001139, OGLUM10G14300, OGLUM12G01870, OGLUM01G26560, OGLUM08G24760, EPlOGLuG00000002366, EPlOGLuG00000001314,
OGLUM05G29730, OGLUM05G13550, OGLUM11G03180, OGLUM01G25380, EPlOGLuG00000002373, OGLUM01G32040, OGLUM01G03650, OGLUM08G18700, EPlOGLuG00000001171, EPlOGLuG00000001996, OGLUM08G05440, OGLUM10G06580, OGLUM04G03080, OGLUM12G07770, OGLUM10G13150, OGLUM04G05720, OGLUM12G16300, OGLUM01G46650, EPlOGLuG00000001267, OGLUM12G09430, OGLUM07G24260, OGLUM06G12960, OGLUM09G19490, OGLUM07G18420, EPlOGLuG00000002385,
OGLUM01G00440, OGLUM01G28070, OGLUM06G19230, OGLUM12G20930, OGLUM01G49860, OGLUM09G19970, OGLUM03G38780, OGLUM06G09900, OGLUM01G37800, EPlOGLuG00000002298, OGLUM03G27620, OGLUM06G07040, OGLUM08G16170, OGLUM11G02900, OGLUM12G17140, OGLUM06G11280, OGLUM03G15510, EPlOGLuG00000001248, OGLUM08G15100, OGLUM02G05430, OGLUM06G27760, OGLUM04G24690, OGLUM08G15980, OGLUM01G11420, OGLUM02G29550,
OGLUM02G20480, OGLUM06G25500, OGLUM05G04790, OGLUM04G06870, EPlOGLuG00000002445, OGLUM08G10490, OGLUM06G08020, OGLUM12G05960, OGLUM12G18320, OGLUM04G18900, OGLUM03G25470, OGLUM05G18130, OGLUM05G10290, OGLUM02G20150, OGLUM09G13720, OGLUM11G04630, OGLUM07G05660, OGLUM03G27630, OGLUM01G40280, OGLUM03G30890, OGLUM02G31890, OGLUM06G17940, OGLUM06G17290, OGLUM01G23010, OGLUM02G02990,
OGLUM01G07940, OGLUM12G19470, OGLUM11G00710, OGLUM10G09870, OGLUM06G07770, OGLUM10G17920, OGLUM04G14770, OGLUM07G03900, OGLUM01G06150, OGLUM12G04260, EPlOGLuG00000001228, OGLUM08G22150, OGLUM09G18300, EPlOGLuG00000001272, OGLUM08G19590, OGLUM11G18270, OGLUM07G03250, EPlOGLuG00000002247, OGLUM02G01110, OGLUM05G11010, OGLUM01G26870, OGLUM04G11630, EPlOGLuG00000002365, EPlOGLuG00000001250, OGLUM07G24730,
OGLUM01G00900, OGLUM05G04090, OGLUM03G25240, OGLUM03G05270, OGLUM11G04820, OGLUM04G09970, OGLUM08G01710, EPlOGLuG00000000743, OGLUM08G19490, OGLUM09G00520, OGLUM01G10530, OGLUM09G06710, EPlOGLuG00000001270, OGLUM03G36200, EPlOGLuG00000001238, OGLUM05G27810, OGLUM02G21990, OGLUM11G01530, OGLUM05G14270, OGLUM08G21780, OGLUM10G03680, OGLUM05G23530, OGLUM03G38770, OGLUM03G14870, EPlOGLuG00000002392,
OGLUM02G29660, OGLUM07G08670, OGLUM07G19530, OGLUM01G02050, OGLUM03G07390, OGLUM04G07640, OGLUM05G28860, OGLUM08G14280, OGLUM02G28780, OGLUM02G07730, OGLUM01G36850, OGLUM03G03160, OGLUM10G14430, OGLUM11G19990, OGLUM02G27870, OGLUM04G12560, OGLUM07G11750, OGLUM06G24230, OGLUM01G47000, EPlOGLuG00000002190, OGLUM06G15380, OGLUM10G04490, OGLUM11G14500, OGLUM12G03960, OGLUM02G07890,
OGLUM02G07250, OGLUM01G41730, OGLUM02G24390, OGLUM08G18110, OGLUM01G21820, OGLUM11G17740, OGLUM04G04270, OGLUM12G05760, EPlOGLuG00000001187, OGLUM06G04740, OGLUM11G10560, OGLUM02G24330, OGLUM04G24180, OGLUM07G07230, OGLUM01G44000, EPlOGLuG00000001178, OGLUM02G37890, OGLUM01G50060, OGLUM01G28080, OGLUM07G08250, OGLUM02G35130, OGLUM02G38760, OGLUM01G22330, EPlOGLuG00000002439, OGLUM06G26390,
OGLUM05G09270, OGLUM01G07520, OGLUM02G00730, OGLUM07G13190, OGLUM05G14310, OGLUM07G24110, EPlOGLuG00000001194, OGLUM03G02990, OGLUM06G02390, OGLUM06G10350, OGLUM03G17050, EPlOGLuG00000002380, OGLUM02G16860, EPlOGLuG00000002337, OGLUM05G23080, OGLUM09G06210, EPlOGLuG00000002421, OGLUM09G00540, OGLUM10G09990, EPlOGLuG00000000352, OGLUM03G35310, OGLUM03G22800, OGLUM07G14860, OGLUM10G09800, EPlOGLuG00000001300,
EPlOGLuG00000002389, EPlOGLuG00000002273, OGLUM03G10940, OGLUM04G06420, OGLUM08G19770, OGLUM12G01270, OGLUM11G12570, OGLUM04G27860, OGLUM05G27920, OGLUM09G17870, EPlOGLuG00000003307, OGLUM09G20390, OGLUM09G13840, OGLUM08G08850, OGLUM02G21980, EPlOGLuG00000002287, EPlOGLuG00000001216, OGLUM06G28670, OGLUM06G08510, OGLUM06G10610, EPlOGLuG00000000344, OGLUM04G13180, OGLUM03G28880, OGLUM01G31290, OGLUM01G43670,
OGLUM02G16660, OGLUM05G08300, EPlOGLuG00000001121, OGLUM07G22710, OGLUM08G05090, OGLUM06G03840, OGLUM10G18120, OGLUM05G06960, OGLUM01G03780, OGLUM04G08200, OGLUM11G00400, OGLUM02G17980, OGLUM02G23460, OGLUM06G10310, OGLUM04G23650, OGLUM06G19030, OGLUM02G28740, OGLUM09G14370, OGLUM07G09090, OGLUM02G06270, OGLUM01G38030, OGLUM02G03610, OGLUM06G12560, OGLUM01G10260, OGLUM06G03540,
OGLUM01G48480, OGLUM10G18510, OGLUM05G28100, OGLUM08G08040, EPlOGLuG00000002713, OGLUM06G05100, EPlOGLuG00000002355, OGLUM02G18120, OGLUM09G17510, OGLUM06G19780, EPlOGLuG00000001252, OGLUM03G25080, OGLUM03G17010, EPlOGLuG00000001146, OGLUM09G19410, OGLUM12G11150, OGLUM10G00180, EPlOGLuG00000002322, EPlOGLuG00000000269, EPlOGLuG00000002356, OGLUM10G14710, OGLUM11G18460, OGLUM02G04280, OGLUM03G30000, OGLUM05G01860,
OGLUM08G23650, EPlOGLuG00000002420, OGLUM02G09970, OGLUM01G02410, OGLUM02G10310, OGLUM06G00480, EPlOGLuG00000002249, OGLUM05G13670, OGLUM07G21480, OGLUM12G13270, OGLUM12G03510, OGLUM05G01980, OGLUM06G11690, OGLUM01G04930, EPlOGLuG00000001239, EPlOGLuG00000001287, OGLUM09G10280, OGLUM07G08780, OGLUM03G25790, EPlOGLuG00000001230, OGLUM04G30840, EPlOGLuG00000002395, OGLUM04G08060, OGLUM06G05840, OGLUM06G20460,
OGLUM03G38650, OGLUM07G09080, OGLUM11G08720, OGLUM02G34840, OGLUM01G45640, OGLUM12G17260, OGLUM10G01060, OGLUM12G00850, OGLUM03G25800, EPlOGLuG00000001172, OGLUM03G25070, OGLUM09G14970, OGLUM11G04580, OGLUM05G03080, OGLUM08G15420, OGLUM08G16080, EPlOGLuG00000002406, EPlOGLuG00000001180, OGLUM04G28260, OGLUM08G01720, OGLUM11G21230, OGLUM06G10580, OGLUM06G28630, OGLUM10G06870, OGLUM03G07420,
OGLUM09G03580, EPlOGLuG00000002407, OGLUM10G13890, OGLUM04G16260, EPlOGLuG00000001253, OGLUM02G14880, OGLUM02G35100, OGLUM03G02080, OGLUM10G11100, EPlOGLuG00000001160, EPlOGLuG00000002330, OGLUM12G04670, OGLUM12G20580, OGLUM01G22340, OGLUM02G18460, OGLUM06G02740, EPlOGLuG00000002315, OGLUM01G42790, OGLUM07G03130, OGLUM02G36200, OGLUM01G19710, OGLUM04G29800, OGLUM01G25770, OGLUM03G29030, OGLUM11G15970,
OGLUM07G01210, OGLUM07G10630, OGLUM02G10320, OGLUM09G04710, OGLUM11G15630, OGLUM10G12780, OGLUM04G18870, OGLUM08G09370, OGLUM08G25300, OGLUM11G14540, OGLUM01G34860, OGLUM11G08340, OGLUM01G05970, EPlOGLuG00000001219, OGLUM09G09810, OGLUM05G19930, OGLUM02G16890, EPlOGLuG00000002296, EPlOGLuG00000001174, EPlOGLuG00000001193, OGLUM07G26130, EPlOGLuG00000002375, OGLUM04G12790, OGLUM09G15780, OGLUM07G23520,
OGLUM09G21160, OGLUM07G05260, EPlOGLuG00000002201, OGLUM06G11850, EPlOGLuG00000002386, OGLUM05G17980, OGLUM05G14080, OGLUM02G39610, OGLUM07G21070, OGLUM12G10730, EPlOGLuG00000001311, OGLUM05G16530, OGLUM02G36170, OGLUM09G14060, OGLUM07G17210, OGLUM06G28840, OGLUM02G24540, OGLUM08G07560, OGLUM04G04980, OGLUM09G13990, OGLUM12G07510, OGLUM09G19610, EPlOGLuG00000002245, OGLUM12G20380, OGLUM02G16340,
OGLUM03G36240, OGLUM04G24560, OGLUM01G06590, OGLUM07G09560, OGLUM05G17540, OGLUM04G05950, OGLUM09G04410, OGLUM02G19480, OGLUM03G18410, OGLUM01G49270, OGLUM09G18030, OGLUM04G02980, OGLUM01G13760, OGLUM03G27180, OGLUM04G04480, EPlOGLuG00000000114, OGLUM07G11690, OGLUM12G15800, OGLUM01G47670, OGLUM08G15000, OGLUM03G17400, OGLUM02G37520, OGLUM09G11720, OGLUM10G00900, OGLUM08G02330,
OGLUM04G09220, OGLUM03G00580, EPlOGLuG00000002335, OGLUM02G34990, OGLUM05G04410, OGLUM11G08310, OGLUM04G28620, OGLUM02G04340, OGLUM05G20930, OGLUM03G10120, OGLUM05G04620, OGLUM07G14740, OGLUM10G13160, OGLUM07G22520, OGLUM03G22730, OGLUM07G08470, OGLUM08G19910, OGLUM08G09100, OGLUM07G11840, OGLUM03G00870, OGLUM05G03260, EPlOGLuG00000002889, OGLUM03G12650, OGLUM01G44010, OGLUM06G00940,
OGLUM06G05910, EPlOGLuG00000001176, OGLUM05G03910, OGLUM01G15610, OGLUM09G19510, OGLUM01G42240, OGLUM03G25910, OGLUM03G07630, EPlOGLuG00000002187, OGLUM12G15150, OGLUM05G26650, EPlOGLuG00000001165, OGLUM12G10110, OGLUM08G06550, OGLUM07G10900, OGLUM12G02710, OGLUM01G45700, OGLUM08G02010, OGLUM05G17370, OGLUM02G18050, OGLUM06G23400, OGLUM09G05750, OGLUM02G27580, OGLUM03G17780, OGLUM04G20370,
OGLUM08G13110, EPlOGLuG00000000044, OGLUM07G06540, OGLUM02G34970, OGLUM03G38920, EPlOGLuG00000000113, OGLUM08G09380, OGLUM08G06540, OGLUM09G11540, OGLUM05G10310, OGLUM01G35470, OGLUM02G21970, EPlOGLuG00000001245, OGLUM09G14780, OGLUM05G25510, OGLUM11G14010, EPlOGLuG00000001200, EPlOGLuG00000001298, OGLUM09G14810, EPlOGLuG00000001240, OGLUM07G14250, OGLUM09G10010, EPlOGLuG00000002328, OGLUM01G14800, OGLUM02G12970,
OGLUM04G21670, OGLUM08G24620, OGLUM02G28360, OGLUM03G32130, OGLUM06G09050, OGLUM11G13740, OGLUM04G28820, OGLUM01G30830, OGLUM05G12290, OGLUM05G08090, OGLUM01G31540, EPlOGLuG00000002419, EPlOGLuG00000001137, EPlOGLuG00000001141, OGLUM11G10430, OGLUM12G10020, OGLUM07G22060, EPlOGLuG00000000543, OGLUM06G14080, OGLUM03G13690, EPlOGLuG00000001242, OGLUM02G00740, OGLUM08G19430, OGLUM03G16070, OGLUM01G29060,
OGLUM07G16910, OGLUM01G22700, OGLUM03G04620, OGLUM06G24610, OGLUM04G00160, OGLUM06G05400, OGLUM04G19790, OGLUM12G10440, OGLUM01G05070, OGLUM07G10570, OGLUM01G39720, OGLUM05G00450, OGLUM09G04130, OGLUM03G40040, OGLUM01G21710, OGLUM06G23410, EPlOGLuG00000001308, OGLUM03G17990, OGLUM04G19360, OGLUM02G32260, OGLUM03G06250, OGLUM01G23790, OGLUM09G19090, OGLUM01G48750, OGLUM12G21830,
OGLUM03G28220, OGLUM03G41130, OGLUM09G16800, OGLUM09G13980, OGLUM12G20840, EPlOGLuG00000001134, OGLUM01G41560, OGLUM03G28750, OGLUM02G22850, OGLUM07G22620, OGLUM07G24770, OGLUM02G05840, EPlOGLuG00000002358, OGLUM04G29740, OGLUM12G15130, OGLUM04G08120, OGLUM01G32840, EPlOGLuG00000001145, OGLUM02G36770, OGLUM01G45410, OGLUM02G38160, EPlOGLuG00000001227, EPlOGLuG00000002302, OGLUM09G07940, OGLUM12G08060,
OGLUM01G01860, OGLUM01G13460, OGLUM01G44860, OGLUM03G32190, OGLUM11G05810, OGLUM01G18920, OGLUM08G04550, OGLUM03G38200, OGLUM08G07790, OGLUM06G08770, OGLUM01G47190, EPlOGLuG00000002416, OGLUM05G22450, OGLUM02G18800, OGLUM01G47330, OGLUM06G29480, OGLUM05G13470, OGLUM07G02870, OGLUM11G18530, EPlOGLuG00000001282, OGLUM01G25450, OGLUM03G40850, OGLUM10G15230, EPlOGLuG00000000427, OGLUM02G14810,
OGLUM03G33330, OGLUM07G10970, OGLUM07G23820, OGLUM08G15620, OGLUM03G16640, OGLUM01G02930, OGLUM08G19220, OGLUM07G21090, OGLUM04G16120, EPlOGLuG00000002424, OGLUM08G01380, OGLUM01G15650, OGLUM03G30720, OGLUM04G20020, OGLUM08G09850, OGLUM05G04360, OGLUM03G17280, OGLUM07G14240, OGLUM04G08420, OGLUM08G01190, OGLUM06G04970, OGLUM08G02680, OGLUM09G02310, OGLUM11G18960, OGLUM01G26730,
OGLUM03G12330, EPlOGLuG00000002428, EPlOGLuG00000001124, OGLUM06G10800, OGLUM12G19850, EPlOGLuG00000002267, OGLUM08G16330, OGLUM02G31110, OGLUM09G10700, OGLUM02G10850, OGLUM08G01520, OGLUM03G41060, OGLUM08G12290, OGLUM08G18520, OGLUM01G11030, OGLUM11G05970, OGLUM07G21510, OGLUM06G22180, OGLUM04G22850, OGLUM06G02160, OGLUM02G27760, OGLUM10G06230, OGLUM11G12130, OGLUM07G15050, OGLUM05G00830,
OGLUM03G18940, OGLUM01G01210, OGLUM05G17470, OGLUM10G18310, OGLUM08G12250, OGLUM11G22820, OGLUM04G19690, OGLUM03G10930, OGLUM06G07360, OGLUM02G35850, OGLUM09G18590, OGLUM02G09980, OGLUM02G28370, OGLUM01G13660, OGLUM02G24430, EPlOGLuG00000002417, OGLUM02G29110, OGLUM12G03230, OGLUM06G21200, OGLUM03G08910, EPlOGLuG00000000845, OGLUM03G01530, EPlOGLuG00000002364, OGLUM12G07490, OGLUM02G22190,
OGLUM05G28310, EPlOGLuG00000002039, OGLUM02G25360, OGLUM10G07100, OGLUM07G00380, OGLUM05G12910, EPlOGLuG00000001157, OGLUM11G06910, EPlOGLuG00000002211, OGLUM11G12000, OGLUM03G31350, OGLUM10G05440, OGLUM02G26440, OGLUM06G07050, OGLUM05G23340, OGLUM02G17300, OGLUM08G06290, OGLUM07G11730, OGLUM03G02220, OGLUM04G22020, EPlOGLuG00000002431, OGLUM07G04300, EPlOGLuG00000001317, OGLUM03G21860, OGLUM09G17460,
OGLUM07G06830, OGLUM10G10610, OGLUM01G26500, OGLUM02G32920, OGLUM03G17910, OGLUM02G38400, OGLUM11G12110, OGLUM07G22130, OGLUM08G21240, OGLUM07G03240, OGLUM02G14320, OGLUM05G12870, EPlOGLuG00000001302, EPlOGLuG00000002714, OGLUM12G19340, OGLUM07G14090, OGLUM01G02130, OGLUM02G36930, OGLUM07G16120, OGLUM11G18540, OGLUM06G07450, OGLUM03G23720, OGLUM01G03360, OGLUM11G03280, OGLUM05G21860,
OGLUM07G15110, OGLUM02G13890, OGLUM05G27850, OGLUM02G33380, EPlOGLuG00000001268, OGLUM03G33700, EPlOGLuG00000001276, OGLUM06G04190, OGLUM12G07430, OGLUM11G07970, OGLUM03G17580, OGLUM04G19480, EPlOGLuG00000002260, EPlOGLuG00000002212, OGLUM11G08680, OGLUM05G15930, OGLUM10G14190, OGLUM04G15620, EPlOGLuG00000000236, OGLUM02G29060, OGLUM03G17140, OGLUM06G08830, OGLUM03G40210, OGLUM03G09110, OGLUM02G02270,
OGLUM08G11220, EPlOGLuG00000003368, OGLUM01G41550, OGLUM02G04450, OGLUM10G18770, OGLUM01G47370, OGLUM03G41040, OGLUM04G04070, OGLUM03G28460, OGLUM02G27500, OGLUM12G19070, OGLUM03G16630, EPlOGLuG00000001169, OGLUM10G19060, OGLUM01G11380, OGLUM01G17780, OGLUM08G19180, OGLUM01G25050, EPlOGLuG00000001181, OGLUM09G14240, OGLUM02G28450, OGLUM03G23260, OGLUM02G34250, OGLUM02G30120, OGLUM03G16310,
OGLUM05G24660, OGLUM03G07170, OGLUM12G21600, OGLUM08G24550, OGLUM10G15870, OGLUM08G22000, OGLUM05G11780, OGLUM05G18850, EPlOGLuG00000002304, OGLUM06G10710, OGLUM03G40890, OGLUM06G05980, EPlOGLuG00000001143, EPlOGLuG00000002339, EPlOGLuG00000001184, OGLUM07G02960, OGLUM06G02900, OGLUM05G21460, EPlOGLuG00000002136, OGLUM03G25610, OGLUM09G13230, OGLUM01G27470, EPlOGLuG00000002239, OGLUM04G19870, EPlOGLuG00000000043,
OGLUM12G04500, EPlOGLuG00000002747, OGLUM01G22720, OGLUM07G23370, OGLUM10G14290, OGLUM05G01490, OGLUM06G08240, OGLUM02G29390, OGLUM04G19110, OGLUM12G08980, OGLUM05G28180, OGLUM07G04020, OGLUM01G40950, OGLUM10G06350, OGLUM09G09960, OGLUM02G28750, OGLUM03G06360, EPlOGLuG00000002305, OGLUM08G08030, OGLUM05G18030, OGLUM01G35880, OGLUM08G08630, EPlOGLuG00000001123, OGLUM03G06530, OGLUM11G10900,
OGLUM05G14510, OGLUM04G29390, OGLUM03G12910, OGLUM08G16780, OGLUM03G10970, OGLUM03G24510, EPlOGLuG00000002444, OGLUM07G26060, OGLUM08G17960, OGLUM03G12230, OGLUM03G38660, OGLUM07G17870, OGLUM04G28200, OGLUM11G06900, OGLUM02G29040, OGLUM07G19960, OGLUM02G15010, EPlOGLuG00000001220, OGLUM04G10060, OGLUM05G21130, OGLUM08G14930, OGLUM12G11650, OGLUM01G07610, EPlOGLuG00000001257, OGLUM03G34470,
EPlOGLuG00000002376, OGLUM03G24740, OGLUM11G18950, OGLUM02G10430, OGLUM11G03860, OGLUM03G04890, OGLUM02G20060, OGLUM02G19930, EPlOGLuG00000002442, OGLUM05G08080, OGLUM07G04170, OGLUM05G07400, OGLUM07G12580, OGLUM03G24920, EPlOGLuG00000002435, OGLUM07G24710, OGLUM06G23000, OGLUM01G44830, OGLUM11G12200, OGLUM11G17450, OGLUM06G25750, OGLUM11G18120, OGLUM06G02320, EPlOGLuG00000002213, OGLUM09G02980,
OGLUM03G34480, OGLUM01G09860, OGLUM12G02800, OGLUM02G28630, EPlOGLuG00000001208, OGLUM01G12210, OGLUM08G22350, OGLUM01G08310, EPlOGLuG00000000023, OGLUM06G20450, OGLUM06G20940, EPlOGLuG00000002357, OGLUM02G16420, EPlOGLuG00000002996, OGLUM10G07950, OGLUM11G03450, OGLUM02G25320, OGLUM04G26810, OGLUM01G46090, OGLUM05G17580, OGLUM01G43620, OGLUM06G22040, OGLUM02G07490, OGLUM02G00040, OGLUM07G18730,
OGLUM07G04590, OGLUM07G03170, OGLUM04G21680, OGLUM09G13010, OGLUM09G19430, OGLUM05G06360, OGLUM12G10490, OGLUM08G15430, OGLUM05G13730, OGLUM01G39500, OGLUM04G04560, OGLUM03G21120, OGLUM02G18110, OGLUM08G01400, OGLUM01G15530, OGLUM01G25660, OGLUM07G19480, OGLUM03G27000, OGLUM12G02920, EPlOGLuG00000002241, EPlOGLuG00000002278, OGLUM02G20300, OGLUM04G23350, OGLUM07G08410, OGLUM08G11400,
OGLUM01G07350, OGLUM01G44520, OGLUM01G25650, OGLUM07G03680, OGLUM06G14890, EPlOGLuG00000002400, OGLUM05G10930, OGLUM06G22390, OGLUM03G28260, OGLUM06G07660, OGLUM02G18850, EPlOGLuG00000001205, OGLUM01G40130, OGLUM07G20020, OGLUM02G32810, OGLUM01G38580, EPlOGLuG00000002336, OGLUM01G01850, OGLUM01G01640, OGLUM04G10260, OGLUM09G10600, OGLUM12G09740, OGLUM01G11440, OGLUM03G26850, OGLUM08G03880,
OGLUM05G27590, OGLUM01G13360, OGLUM03G18030, OGLUM01G26410, OGLUM09G11350, OGLUM03G41340, OGLUM01G05330, OGLUM03G05460, EPlOGLuG00000001217, OGLUM10G08960, OGLUM05G27450, OGLUM03G22160, OGLUM06G29660, OGLUM01G41380, OGLUM11G17690, OGLUM01G19040, OGLUM06G14940, OGLUM06G28980, OGLUM04G21420, OGLUM06G11080, OGLUM08G01490, OGLUM07G05560, OGLUM04G29670, OGLUM03G14460, EPlOGLuG00000001299,
OGLUM01G00780, OGLUM06G19880, OGLUM10G17170, OGLUM10G10030, EPlOGLuG00000001147, OGLUM04G13880, EPlOGLuG00000001159, OGLUM02G10960, OGLUM09G11040, OGLUM08G22460, OGLUM05G23840, OGLUM11G21860, OGLUM11G01870, OGLUM01G15660, OGLUM06G13030, OGLUM01G34830, OGLUM07G23810, EPlOGLuG00000002188, EPlOGLuG00000002343, OGLUM12G10120, OGLUM10G14350, OGLUM05G21670, OGLUM03G24020, OGLUM04G17510, OGLUM12G07890,
OGLUM01G26830, EPlOGLuG00000001130, OGLUM05G22870, OGLUM09G11610, OGLUM01G33240, OGLUM10G11320, OGLUM01G28300, OGLUM03G00700, OGLUM02G11100, OGLUM06G13200, EPlOGLuG00000000253, OGLUM01G37740, OGLUM02G27400, OGLUM04G13840, OGLUM02G04840, OGLUM10G15460, EPlOGLuG00000002230, OGLUM12G05950, OGLUM01G29350, OGLUM02G16940, OGLUM02G31650, OGLUM12G09800, OGLUM07G23900, OGLUM03G18290, OGLUM01G14930,
OGLUM07G06250, OGLUM06G23490, OGLUM05G02670, OGLUM12G21150, OGLUM01G28360, OGLUM01G04800, OGLUM09G04320, EPlOGLuG00000002410, OGLUM03G21980, OGLUM07G04040, OGLUM02G17260, OGLUM05G20750, OGLUM07G02270, OGLUM07G06470, OGLUM05G10150, OGLUM01G18550, OGLUM01G23880, OGLUM05G14300, OGLUM05G10050, OGLUM07G25220, OGLUM01G11310, OGLUM02G19970, OGLUM10G18520, OGLUM01G15800, OGLUM03G01610,
OGLUM08G05450, OGLUM02G06690, OGLUM02G16900, OGLUM01G46100, OGLUM10G11760, OGLUM06G23070, OGLUM10G15600, OGLUM01G49460, OGLUM12G17690, OGLUM04G21730, OGLUM02G33520, OGLUM10G18370, OGLUM11G00880, OGLUM12G06140, OGLUM10G07650, OGLUM05G21350, EPlOGLuG00000001226, OGLUM06G10830, OGLUM07G17380, OGLUM08G12110, OGLUM03G23000, OGLUM04G21740, OGLUM10G18730, OGLUM05G29170, OGLUM09G17790,
EPlOGLuG00000002369, OGLUM07G16820, OGLUM06G09790, OGLUM10G00570, OGLUM03G37650, EPlOGLuG00000001153, OGLUM10G12250, EPlOGLuG00000003522, OGLUM12G04200, OGLUM10G13690, OGLUM02G06100, OGLUM11G13250, OGLUM06G02050, OGLUM11G18720, OGLUM07G05590, OGLUM04G09080, OGLUM05G13890, OGLUM01G22710, OGLUM01G17520, EPlOGLuG00000002321, OGLUM11G15230, OGLUM07G05470, EPlOGLuG00000000239, EPlOGLuG00000002217, OGLUM01G03240,
EPlOGLuG00000002954, OGLUM10G06570, OGLUM10G19440, OGLUM03G24390, EPlOGLuG00000001283, OGLUM10G11190, OGLUM05G02730, OGLUM06G20490, OGLUM02G05450, OGLUM08G01420, OGLUM04G00220, EPlOGLuG00000001191, OGLUM04G10070, OGLUM02G05120, OGLUM12G12290, OGLUM02G21230, OGLUM07G25240, OGLUM06G12770, OGLUM06G25400, OGLUM08G21750, OGLUM01G23000, OGLUM03G41070, EPlOGLuG00000002381, OGLUM01G22110, OGLUM05G06050,
OGLUM01G10580, EPlOGLuG00000001179, OGLUM02G25590, OGLUM01G07270, OGLUM06G28520, OGLUM03G35570, OGLUM09G03540, OGLUM10G11070, OGLUM11G06890, OGLUM04G22900, OGLUM06G27500, OGLUM04G05430, OGLUM06G19860, OGLUM10G18590, OGLUM07G10310, OGLUM04G24370, OGLUM11G15150, OGLUM03G17130, OGLUM07G26640, OGLUM07G26630, OGLUM09G11970, OGLUM03G20740, OGLUM07G14680, EPlOGLuG00000002374, EPlOGLuG00000001142,
OGLUM06G22150, OGLUM02G27040, OGLUM12G19280, OGLUM06G24600, OGLUM02G21790, OGLUM12G20080, EPlOGLuG00000001296, OGLUM07G25570, OGLUM10G16350, OGLUM07G15790, OGLUM05G20980, EPlOGLuG00000001304, OGLUM10G15290, OGLUM05G27620, OGLUM08G02510, OGLUM03G32250, OGLUM02G22040, OGLUM03G28500, OGLUM12G13480, OGLUM01G42700, OGLUM01G46680, OGLUM10G13700, OGLUM02G09150, OGLUM10G07880, OGLUM02G19320,
EPlOGLuG00000001295, OGLUM02G39320, OGLUM12G18690, OGLUM05G20920, OGLUM04G12370, OGLUM03G23800, OGLUM06G27940, OGLUM08G05640, OGLUM08G09790, OGLUM11G04440, OGLUM03G01640, OGLUM09G16370, OGLUM02G33580, OGLUM02G14860, OGLUM11G15410, OGLUM07G23210, OGLUM08G19280, OGLUM03G24690, OGLUM02G32110, OGLUM01G00240, EPlOGLuG00000000318, OGLUM07G04970, OGLUM08G01410, OGLUM08G23120, OGLUM02G38820,
OGLUM05G20130, OGLUM05G07100, OGLUM01G03460, OGLUM08G06590, OGLUM05G06040, OGLUM03G14080, OGLUM11G20430, EPlOGLuG00000002295, OGLUM07G21700, OGLUM06G19120, OGLUM12G21130, OGLUM01G30730, OGLUM01G34620, OGLUM07G20370, OGLUM10G00780, OGLUM06G01880, OGLUM07G27440, EPlOGLuG00000002451, EPlOGLuG00000002370, OGLUM02G37550, OGLUM03G08810, EPlOGLuG00000002361, OGLUM01G28960, OGLUM09G07730, OGLUM05G07240,
EPlOGLuG00000002462, OGLUM09G01090, OGLUM01G42910, OGLUM03G26280, OGLUM01G03710, OGLUM01G40410, OGLUM01G45550, OGLUM04G08770, OGLUM06G18040, OGLUM01G24260, EPlOGLuG00000000240, OGLUM07G14300, EPlOGLuG00000002411, OGLUM03G19560, OGLUM12G17660, OGLUM01G17220, OGLUM03G16520, OGLUM05G15750, EPlOGLuG00000002394, OGLUM06G04090, OGLUM03G39610, OGLUM10G03370, OGLUM10G14380, OGLUM05G29520, OGLUM04G07480,
OGLUM06G27380, OGLUM01G12010, OGLUM07G20050, EPlOGLuG00000002901, OGLUM05G20830, OGLUM12G01340, OGLUM11G05490, OGLUM04G22430, OGLUM02G02970, OGLUM02G10120, OGLUM04G09020, EPlOGLuG00000001254, OGLUM01G23420, EPlOGLuG00000002197, OGLUM08G17200, EPlOGLuG00000002511, EPlOGLuG00000002238, OGLUM12G10950, OGLUM03G26880, OGLUM01G42280, OGLUM09G17230, OGLUM01G22690, OGLUM06G06660, OGLUM11G10550, OGLUM03G05550,
OGLUM03G28450, EPlOGLuG00000001273, OGLUM07G23220, EPlOGLuG00000001269, EPlOGLuG00000002455, OGLUM02G12390, OGLUM03G07850, OGLUM11G20520, OGLUM04G03850, OGLUM03G37540, OGLUM01G39600, OGLUM05G18090, OGLUM03G24380, EPlOGLuG00000001232, OGLUM11G19870, OGLUM03G33510, OGLUM12G17730, OGLUM07G12490, OGLUM11G12670, OGLUM02G20670, EPlOGLuG00000001224, OGLUM02G19310, EPlOGLuG00000001271, EPlOGLuG00000001251, OGLUM01G25160,
OGLUM05G14060, OGLUM06G04870, OGLUM08G03300, OGLUM04G23110, OGLUM06G06050, OGLUM06G00970, OGLUM12G01410, EPlOGLuG00000002440, OGLUM01G14260, OGLUM02G17500, OGLUM12G13070, OGLUM12G18710, OGLUM12G16150, OGLUM04G26710, OGLUM12G14330, OGLUM03G17240, OGLUM02G17210, OGLUM09G15090, OGLUM08G18230, OGLUM12G01420, OGLUM12G12340, OGLUM07G09760, OGLUM01G31370, OGLUM04G06360, EPlOGLuG00000002412,
OGLUM12G01710, OGLUM01G12570, EPlOGLuG00000001132, EPlOGLuG00000002880, OGLUM04G08210, OGLUM02G28800, OGLUM01G32450, OGLUM05G22520, EPlOGLuG00000002758, OGLUM08G11440, OGLUM03G24160, OGLUM08G15720, EPlOGLuG00000003489, OGLUM12G14160, OGLUM04G08670, OGLUM03G37170, OGLUM08G19990, OGLUM05G04780, OGLUM03G32060, OGLUM02G04560, OGLUM01G49400, OGLUM02G17000, OGLUM06G11580, OGLUM10G07180, OGLUM04G01440,
OGLUM03G18260, OGLUM10G09140, OGLUM08G01860, OGLUM02G27490, OGLUM12G12090, OGLUM08G24750, OGLUM08G04310, OGLUM10G07590, OGLUM03G17430, OGLUM05G15670, OGLUM07G19230, OGLUM08G19290, OGLUM10G00770, OGLUM02G38750, OGLUM11G04640, EPlOGLuG00000002388, OGLUM10G10160, OGLUM04G09980, OGLUM05G26160, OGLUM06G06470, EPlOGLuG00000001249, OGLUM12G16460, OGLUM04G10740, OGLUM05G07660, OGLUM04G02470,
OGLUM08G22850, OGLUM04G23950, EPlOGLuG00000002331, OGLUM03G30180, OGLUM12G13500, OGLUM10G12030, OGLUM08G22530, OGLUM06G26400, OGLUM03G10850, OGLUM10G09980, EPlOGLuG00000002448, OGLUM11G05570, OGLUM04G30850, OGLUM07G03890, OGLUM06G12930, OGLUM02G39150, OGLUM05G25540, OGLUM04G25710, EPlOGLuG00000001162, OGLUM10G17890, OGLUM05G17030, OGLUM05G18010, OGLUM07G17300, OGLUM12G13640, EPlOGLuG00000002258,
OGLUM01G44600, OGLUM05G15690, EPlOGLuG00000001303, OGLUM04G11620, EPlOGLuG00000000058, OGLUM05G13660, EPlOGLuG00000003377, OGLUM08G20530, OGLUM07G11880, OGLUM04G18570, OGLUM03G39290, EPlOGLuG00000001259, OGLUM04G04620, OGLUM01G33220, OGLUM03G19720, OGLUM05G14710, OGLUM03G22050, OGLUM12G15920, OGLUM06G15340, OGLUM01G37270, OGLUM07G01580, EPlOGLuG00000001197, OGLUM03G38070, OGLUM11G15890, OGLUM03G01620,
OGLUM05G21360, OGLUM08G15870, OGLUM11G18740, OGLUM03G22570, OGLUM12G11410, OGLUM12G11970, EPlOGLuG00000001198, OGLUM02G19300, OGLUM01G41320, OGLUM02G30790, OGLUM01G16180, OGLUM11G15440, OGLUM04G07450, OGLUM02G26780, OGLUM01G47210, OGLUM10G02020, OGLUM04G00550, OGLUM11G05400, OGLUM02G22920, EPlOGLuG00000002291, OGLUM05G15950, OGLUM05G17750, EPlOGLuG00000001294, OGLUM01G33110, OGLUM07G24780,
OGLUM04G22710, OGLUM06G26630, OGLUM04G15960, EPlOGLuG00000003389, OGLUM01G23440, EPlOGLuG00000001190, OGLUM07G04150, OGLUM06G21620, OGLUM07G11410, OGLUM03G20730, OGLUM03G01520, OGLUM01G29440, OGLUM01G28280, OGLUM08G09110, OGLUM06G24590, OGLUM02G25380, EPlOGLuG00000002805, EPlOGLuG00000001207, OGLUM02G23180, OGLUM11G00720, OGLUM07G10760, OGLUM01G34260, OGLUM01G44170, OGLUM01G15220, OGLUM08G17230,
OGLUM01G08590, OGLUM02G17830, OGLUM03G32110, OGLUM02G09040, OGLUM04G17340, OGLUM05G03850, OGLUM12G21770, OGLUM06G29690, OGLUM01G16850, OGLUM05G12190, OGLUM01G15720, OGLUM03G29490, EPlOGLuG00000000257, OGLUM01G20730, OGLUM12G11470, OGLUM02G04240, OGLUM02G29080, OGLUM06G02410, OGLUM02G07220, OGLUM02G06840, OGLUM02G26560, OGLUM11G21490, OGLUM04G21720, OGLUM02G09220, EPlOGLuG00000002207,
OGLUM08G15400, OGLUM07G21610, OGLUM04G14110, OGLUM01G27130, OGLUM09G00760, OGLUM07G11530, OGLUM05G02140, OGLUM08G08280, OGLUM09G01160, OGLUM02G16540, EPlOGLuG00000001223, OGLUM10G06650, OGLUM03G41050, OGLUM02G26080, OGLUM04G14450, OGLUM01G26680, OGLUM03G39310, EPlOGLuG00000001279, OGLUM04G09510, OGLUM02G33090, OGLUM12G10970, EPlOGLuG00000001246, OGLUM08G19190, OGLUM08G07810, EPlOGLuG00000001164,
OGLUM06G10290, OGLUM11G18700, EPlOGLuG00000000263, OGLUM09G05780, OGLUM03G00050, OGLUM01G03940, OGLUM07G24420, OGLUM07G07390, OGLUM06G29370, OGLUM01G27840, OGLUM04G02740, OGLUM09G14420, OGLUM12G05590, OGLUM09G15920, OGLUM09G04990, OGLUM11G07670, OGLUM05G25610, OGLUM09G18480, OGLUM05G20550, OGLUM01G25850, OGLUM02G27830, EPlOGLuG00000001102, OGLUM05G06990, OGLUM02G29580, EPlOGLuG00000002900,
OGLUM10G12650, OGLUM02G25020, OGLUM10G14130, OGLUM02G35740, OGLUM05G29070, OGLUM11G10190, OGLUM05G05200, OGLUM01G38100, OGLUM01G33710, OGLUM05G21560, EPlOGLuG00000001161, OGLUM03G09980, OGLUM01G11920, OGLUM04G08540, OGLUM09G15140, OGLUM01G37220, OGLUM12G04940, OGLUM01G46140, EPlOGLuG00000001189, OGLUM04G15450, OGLUM12G07740, OGLUM07G03440, OGLUM07G07290, OGLUM11G03980, OGLUM03G08830,
OGLUM09G14980, OGLUM11G22310, OGLUM03G37670, OGLUM11G20030, OGLUM05G16690, OGLUM06G26840, OGLUM02G39040, EPlOGLuG00000001168, EPlOGLuG00000002309, OGLUM07G23790, OGLUM07G24120, EPlOGLuG00000001154, OGLUM01G49720, OGLUM06G02420, OGLUM08G03900, OGLUM12G14090, EPlOGLuG00000002890, OGLUM06G10360, OGLUM09G08890, OGLUM12G05350, OGLUM07G06130, OGLUM01G30380, OGLUM03G08720, EPlOGLuG00000002301, OGLUM02G25560,
OGLUM05G07750, OGLUM01G02440, OGLUM08G09830, OGLUM05G04210, OGLUM06G24630, OGLUM09G20680, OGLUM07G15040, OGLUM05G13910, EPlOGLuG00000001182, OGLUM10G17650, OGLUM03G15490, OGLUM05G02800, OGLUM04G14370, EPlOGLuG00000002199, OGLUM06G16970, OGLUM05G12980, OGLUM05G19660, OGLUM01G03220, OGLUM03G34220, OGLUM11G11330, OGLUM01G48350, OGLUM08G17480, OGLUM01G03740, OGLUM11G02330, EPlOGLuG00000002293,
EPlOGLuG00000002341, OGLUM12G16900, OGLUM05G24950, OGLUM03G21950, OGLUM03G07600, OGLUM10G19340, OGLUM07G26780, OGLUM02G36180, OGLUM01G33610, OGLUM05G25990, EPlOGLuG00000002345, OGLUM02G05210, OGLUM02G29570, OGLUM05G02070, OGLUM02G20590, OGLUM12G16230, OGLUM07G07900, OGLUM05G15230, OGLUM05G26740, OGLUM03G36030, OGLUM06G16860, OGLUM02G18950, OGLUM01G03070, OGLUM01G11040, OGLUM11G20410,
OGLUM07G11430, OGLUM09G16780, EPlOGLuG00000001128, OGLUM09G11640, EPlOGLuG00000000265, OGLUM02G24620, OGLUM09G16510, OGLUM04G11310, OGLUM03G01470, EPlOGLuG00000002353, OGLUM09G05130, OGLUM03G10160, OGLUM08G09840, OGLUM06G16210, OGLUM02G32690, OGLUM07G15070, OGLUM09G17520, EPlOGLuG00000002229, OGLUM03G17230, OGLUM07G02650, OGLUM02G30960, OGLUM02G26920, OGLUM07G03620, OGLUM05G02290, OGLUM02G14310,
OGLUM04G18580, OGLUM05G26980, OGLUM06G16150, OGLUM06G03280

Regulon: OGLUM03G37110 targets
